A KEGG organism pathway
Organism: Pseudomonas alabamensis USDA-ARS-USMARC-56711
Derived from the reference map by orthology, which does not show that the pathway is active here.
Only part of this genome's gene assignments is listed here.

Reactions
* Palmitoyl-CoA => trans-Hexadec-2-enoyl-CoA. Palmitoyl-CoA + FAD <=> trans-Hexadec-2-enoyl-CoA + FADH2 (R01279, EC 1.3.99.-). Catalysed by acyl-CoA dehydrogenase: fadE (APT63_14440).
* Tetradecanoyl-CoA => trans-Tetradec-2-enoyl-CoA. Tetradecanoyl-CoA + FAD <=> trans-Tetradec-2-enoyl-CoA + FADH2 (R03990, EC 1.3.99.-). Catalysed by acyl-CoA dehydrogenase: fadE.
* Lauroyl-CoA => 2-trans-Dodecenoyl-CoA. Lauroyl-CoA + FAD <=> 2-trans-Dodecenoyl-CoA + FADH2 (R03857, EC 1.3.99.-). Catalysed by acyl-CoA dehydrogenase: fadE.
* Decanoyl-CoA => trans-Dec-2-enoyl-CoA. Decanoyl-CoA + FAD <=> trans-Dec-2-enoyl-CoA + FADH2 (R04754, EC 1.3.99.-). Catalysed by acyl-CoA dehydrogenase: fadE.
* Octanoyl-CoA => trans-Oct-2-enoyl-CoA. Octanoyl-CoA + FAD <=> trans-Oct-2-enoyl-CoA + FADH2 (R03777, EC 1.3.99.-). Catalysed by acyl-CoA dehydrogenase: fadE.
* Hexanoyl-CoA => trans-Hex-2-enoyl-CoA. Hexanoyl-CoA + FAD <=> trans-Hex-2-enoyl-CoA + FADH2 (R04751, EC 1.3.99.-). Catalysed by acyl-CoA dehydrogenase: fadE.
* Butanoyl-CoA => Crotonoyl-CoA. Butanoyl-CoA + FAD <=> FADH2 + Crotonoyl-CoA (R01175, EC 1.3.99.-). Catalysed by acyl-CoA dehydrogenase: fadE.

This pathway is Fatty acid degradation - Pseudomonas alabamensis USDA-ARS-USMARC-56711.
KEGG pathway pass00071
Class: Metabolism > Lipid metabolism
